Organism: Thermanaerothrix daxensis. Proteins placed by automatic annotation (unreviewed entries).

Member: 3-deoxy-8-phosphooctulonate synthase (EC 2.5.1.55). Genes: kdsA (SE15_06290, A0A0P6Y764)
  D-arabinose 5-phosphate + phosphoenolpyruvate + H2O = 3-deoxy-alpha-D-manno-2-octulosonate-8-phosphate + phosphate [RHEA:14053]

Pathway: lipopolysaccharide biosynthesis (bacterial outer membrane biogenesis) in Thermanaerothrix daxensis.
